Organism: Zostera marina
Source: MapMan bin assignment (PLAZA 5.0)

Genes assigned to this bin (5):
Zosma02g10520, Zosma02g13600, Zosma05g13370, Zosma06g06200, Zosma06g12390

MapMan bin: Coenzyme metabolism > tetrapyrrol biosynthesis > siroheme biosynthesis > uroporphyrinogen III methyltransferase
Identifier: 7.12.3.1
Parent bin: Coenzyme metabolism > tetrapyrrol biosynthesis > siroheme biosynthesis
